Pathway: Protein export - Schaalia odontolytica
KEGG pathway soo03060
Organism: Schaalia odontolytica (Prokaryotes > Bacteria > Actinomycetota > Schaalia)
Derived from the reference map by orthology, which does not show that the pathway is active here.
Class: Genetic Information Processing > Folding, sorting and degradation

## Genes
  secY (FBF35_08645): preprotein translocase subunit SecY [K03076]
  secE (FBF35_02165): preprotein translocase subunit SecE [K03073]
  secG (FBF35_05490): preprotein translocase subunit SecG [K03075]
  secD (FBF35_05790): protein translocase subunit SecD [K03072]
  secF (FBF35_05785): protein translocase subunit SecF [K03074]
  FBF35_05795: preprotein translocase subunit YajC [K03210]
  yidC (FBF35_10430): membrane protein insertase YidC [K03217]
  secA (FBF35_03170): preprotein translocase subunit SecA [K03070; EC 7.4.2.8]
  FBF35_04625: signal recognition particle protein [K03106; EC 3.6.5.4]
  ffs (FBF35_00970): signal recognition particle sRNA small type [K01983]
  ftsY (FBF35_04620): signal recognition particle-docking protein FtsY [K03110]
  lepB (FBF35_04660): signal peptidase I [K03100; EC 3.4.21.89]
  lspA (FBF35_06495): signal peptidase II [K03101; EC 3.4.23.36]
